A KEGG organism pathway
Organism: Paenibacillus durus (Prokaryotes > Bacteria > Bacilli > Paenibacillus)
The steps and any description are KEGG's general ones. This genome's genes are matched to them by orthology.

Reaction sequence 1
1) Uracil <=> 5,6-Dihydrouracil. 5,6-Dihydrouracil + NAD+ <=> Uracil + NADH + H+ (R00977, EC 1.3.1.1). Catalysed by dihydropyrimidine dehydrogenase (NAD+) subunit PreT: PDUR_26240; dihydropyrimidine dehydrogenase (NAD+) subunit PreA: PDUR_26235.
2) 5,6-Dihydrouracil <=> 3-Ureidopropionate. 5,6-Dihydrouracil + H2O <=> 3-Ureidopropionate (R02269, EC 3.5.2.2). Catalysed by dihydropyrimidinase: PDUR_26230.
3) 3-Ureidopropionate <=> beta-Alanine. 3-Ureidopropionate + H2O <=> beta-Alanine + CO2 + Ammonia (R00905, EC 3.5.1.6). Catalysed by beta-ureidopropionase / N-carbamoyl-L-amino-acid hydrolase: PDUR_01310, PDUR_14815.
4) New starting compound: Thymine => (R)-5,6-Dihydrothymine. (R)-5,6-Dihydrothymine + NAD+ <=> Thymine + NADH + H+ (R11026, EC 1.3.1.1). Catalysed by dihydropyrimidine dehydrogenase (NAD+) subunit PreT: PDUR_26240; dihydropyrimidine dehydrogenase (NAD+) subunit PreA: PDUR_26235.
5) (R)-5,6-Dihydrothymine => (R)-3-Ureidoisobutyrate. (R)-5,6-Dihydrothymine + H2O <=> (R)-3-Ureidoisobutyrate (R03055, EC 3.5.2.2). Catalysed by dihydropyrimidinase: PDUR_26230.
6) (R)-3-Ureidoisobutyrate => (R)-3-Amino-2-methylpropanoate. (R)-3-Ureidoisobutyrate + H2O <=> (R)-3-Amino-2-methylpropanoate + CO2 + Ammonia (R04666, EC 3.5.1.6). Catalysed by beta-ureidopropionase / N-carbamoyl-L-amino-acid hydrolase: PDUR_01310, PDUR_14815.

Further reactions
3-Oxopropanoate => Acetyl-CoA. 3-Oxopropanoate + CoA + NAD+ <=> Acetyl-CoA + CO2 + NADH + H+ (R00705, EC 1.2.1.18, 1.2.1.27). Catalysed by malonate-semialdehyde dehydrogenase (acetylating) / methylmalonate-semialdehyde dehydrogenase: PDUR_26255.
3-Oxopropanoate => Acetyl-CoA. 3-Oxopropanoate + CoA + NADP+ <=> Acetyl-CoA + CO2 + NADPH + H+ (R00706, EC 1.2.1.18). Catalysed by malonate-semialdehyde dehydrogenase (acetylating) / methylmalonate-semialdehyde dehydrogenase: PDUR_26255.
beta-Alanine => Pantothenate. ATP + (R)-Pantoate + beta-Alanine <=> AMP + Diphosphate + Pantothenate (R02473, EC 6.3.2.1). Catalysed by pantoate--beta-alanine ligase: PDUR_17290.
L-Aspartate => beta-Alanine. L-Aspartate <=> beta-Alanine + CO2 (R00489, EC 4.1.1.11). Catalysed by aspartate 1-decarboxylase: PDUR_17285.
3-Aminopropanal => beta-Alanine. 3-Aminopropanal + NAD+ + H2O <=> beta-Alanine + NADH + H+ (R00904, EC 1.2.1.3). Catalysed by aldehyde dehydrogenase (NAD+): PDUR_01820, PDUR_22930.
4-Aminobutyraldehyde => 4-Aminobutanoate. 4-Aminobutyraldehyde + NAD+ + H2O <=> 4-Aminobutanoate + NADH + H+ (R02549, EC 1.2.1.3). Catalysed by aldehyde dehydrogenase (NAD+): PDUR_01820, PDUR_22930.
1,3-Diaminopropane => 3-Aminopropanal. 1,3-Diaminopropane + Oxygen + H2O <=> 3-Aminopropanal + Ammonia + Hydrogen peroxide (R03139, EC 1.4.3.21). Catalysed by primary-amine oxidase: tynA (PDUR_11695).

This pathway is beta-Alanine metabolism - Paenibacillus durus.
KEGG pathway pdu00410
Class: Metabolism > Metabolism of other amino acids

Modules complete in this genome
Pyrimidine degradation, uracil => beta-alanine, thymine => 3-aminoisobutanoate (M00046)
